EMBL GEMs Salipiger mucosus DSM 16094: genome-scale metabolic model of Salipiger mucosus DSM 16094
Built automatically with CarveMe from the RefSeq genome (Machado et al. 2018, PMID 30192979).

The model has 1733 reactions, 1226 metabolites and 963 genes. Metabolites by compartment: cytosol 879, periplasm 188, extracellular space 159.
The model file names no subsystems; reactions are grouped by the subsystem or pathway that their identifiers have in BiGG, VMH, KEGG or MetaCyc, so a group may be only a fragment of its pathway.

Subsystems (reactions, genes):
- Exchange and demand reactions: 159, 0
- Cofactor and Prosthetic Group Biosynthesis: 139, 120
- Glycerophospholipid metabolism: 121, 19
- Transport, Inner Membrane: 117, 100
- Cell Envelope Biosynthesis: 114, 51
- Alternate Carbon Metabolism: 109, 93
- Nucleotide Salvage Pathway: 82, 56
- Transport, Outer Membrane Porin: 77, 6
- Transport: 64, 90
- Membrane Lipid Metabolism: 56, 29
- Inorganic Ion Transport and Metabolism: 39, 33
- Arginine and proline metabolism: 38, 31
- Oxidative Phosphorylation: 29, 29
- Murein Recycling: 26, 17
- PHAs Metabolism: 24, 2
- Glycolysis / Gluconeogenesis: 23, 33
- Purine and Pyrimidine Biosynthesis: 22, 21
- Valine, leucine, and isoleucine metabolism: 19, 27
- Transport, Outer Membrane: 18, 5
- Transport, extracellular: 18, 18
- Reactions with no subsystem: 18, 15
- Tyrosine, Tryptophan, and Phenylalanine Metabolism: 18, 26
- Lysine metabolism: 16, 8
- Methionine Metabolism: 15, 13
- Folate Metabolism: 15, 12
- Lipopolysaccharide Biosynthesis / Recycling: 15, 15
- Pentose phosphate pathway: 13, 18
- Histidine metabolism: 12, 15
- Threonine and Lysine Metabolism: 12, 22
- Amino acids and related molecules: 12, 8
- Pyruvate metabolism: 11, 13
- Murein Biosynthesis: 11, 11
- Citric Acid Cycle: 10, 11
- Cysteine Metabolism: 10, 18
- Glycine and Serine Metabolism: 10, 11
- Carbohydrates and related molecules: 10, 7
- Nitrogen metabolism: 10, 15
- Membrane Metabolism: 10, 1
- Aromatic Compounds Degradation, B Ketoadipate pathway: 9, 8
- 4 hydroxyphenylacetate catabolism: 8, 7
- Central Metabolism: 7, 11
- Nucleotides and nucleic acids: 6, 5
- Lipids: 6, 4
- Methylglyoxal Metabolism: 6, 8
- Amino Acid Metabolism: 5, 5
- Alanine and Aspartate Metabolism: 5, 9
- Sulfur metabolism: 5, 2
- Valine, leucine and isoleucine degradation: 5, 3
- Anaplerotic Reactions: 5, 7
- NAD Metabolism: 5, 4
- Vitamins and Cofactor Biosynthesis: 4, 4
- Butanoate metabolism: 4, 4
- Fatty acid synthesis: 4, 2
- Glutamate metabolism: 4, 6
- Aromatic Acid Breakdown: 3, 6
- Tyrosine metabolism: 3, 2
- Fatty Acid Degradation: 3, 6
- Lysine biosynthesis: 3, 2
- Nucleotide Metabolism: 3, 3
- TCA cycle: 3, 3
- Glycerolipid metabolism: 3, 7
- ATP-driven transport: 3, 9
- Other Amino Acid Metabolism: 3, 7
- Pyrimidine catabolism: 3, 2
- Polyprenyl Metabolism: 3, 2
- Fatty acid activation: 3, 5
- Fatty Acid Metabolism: 3, 0
- Glyoxylate and dicarboxylate metabolism: 3, 4
- Glycine, serine, alanine, and threonine metabolism: 3, 3
- Propanoate metabolism: 2, 2
- Nucleotides: 2, 2
- 1 2 Propanediol Catabolism: 2, 2
- Glycine, serine and threonine metabolism: 2, 3
- Alternate Carbon and Nitrogen source, Amines and Polyamines Metabolism: 2, 2
- cyanophycin metabolism: 2, 2
- Folate biosynthesis: 2, 1
- Riboflavin metabolism: 2, 3
- Fructose and mannose metabolism: 2, 1
- Putative Transporters: 2, 0
- Galactose metabolism: 2, 0
- Glyoxylate Metabolism: 2, 3
- Calvin cycle/Pentose phosphate pathway: 2, 1
- Glutathione metabolism: 2, 3
- Energy Metabolism: 2, 4
- Biomass and maintenance functions: 2, 2
- Gluconeogenesis: 2, 3
- Respiration: 2, 2
- Cofactor Metabolism: 2, 1
- Glycogen and sucrose metabolism: 2, 2
- Benzoate degradation: 1, 1
- Urea cycle and metabolism of amino groups: 1, 1
- Coenzymes and prosthetic groups: 1, 1
- Purine metabolism (De novo): 1, 2
- IMP Biosynthesis: 1, 2
- Stickland Reaction: 1, 1
- Redox Metabolism: 1, 1
- Ubiquinone Biosynthesis: 1, 1
- UTP/CTP de novo Synthesis: 1, 0
- Phenylacetyl-CoA pathway: 1, 0
- Methane metabolism: 1, 4
- Phosphate and sulfur: 1, 0
- Membrane bioenergetics: 1, 1
- Photosynthesis: 1, 0
- Glycolysis: 1, 2
- Purine metabolism: 1, 1
- Terpenoid backbone biosynthesis: 1, 2
- Fatty acid elongation: 1, 2
- Channel-type facilitator: 1, 3
- Laminarine Metabolism: 1, 1
- Starch and sucrose metabolism: 1, 2
- Inositol phosphate metabolism: 1, 1
- Inositol Metabolism: 1, 1
- Respiratory chain: 1, 1
- Other: 1, 0
- ORN transport: 1, 4
- Photorespiration/Glyoxylate Degredation: 1, 0
- Phenylalanine metabolism: 1, 0
- Vitamin B6 metabolism: 1, 1
- Carbon fixation: 1, 2
- Alanine, aspartate and glutamate metabolism: 1, 1
- Oxidoreduction of electron transfer metabolites: 1, 1
- SUCC transport: 1, 1
- Cofactor and Prosthetic Group Metabolism: 1, 3
- Pyrimidine metabolism: 1, 1
- Thiamine metabolism: 1, 1
- Tryptophan metabolism: 1, 5
- Transport, ABC system: 1, 5

Biomass reaction Biomass reaction: 0.000215957 10-Formyltetrahydrofolate + 0.497466 L-Alanine + 0.000215957 S-Adenosyl-L-methionine + 0.286451 L-Arginine + 0.233442 L-Asparagine + 0.233442 L-Aspartate + 52.4155 ATP + 0.00504062 Calcium + 0.00504062 Chloride + 0.000557809 Coenzyme A + 9.68419e-05 Co2+ + 0.129292 CTP + 0.000686609 Cu2+ + 0.0886878 L-Cysteine + 0.0253397 DATP + 0.0261638 DCTP + 0.0261638 DGTP + 0.0253397 DTTP + 0.000215957 Flavin adenine dinucleotide oxidized + 0.00650293 Fe2+ + 0.00756142 Fe3+ + 0.254849 L-Glutamine + 0.254849 L-Glutamate + 0.59329 Glycine + 0.208303 GTP + 47.0666 H2O + 0.0917461 L-Histidine + 0.281354 L-Isoleucine + 0.189029 Potassium + 0.436303 L-Leucine + 0.332324 L-Lysine + 0.148832 L-Methionine + 0.00840103 Magnesium + 0.000215957 5,10-Methylenetetrahydrofolate + 0.000669178 Mn2+ + 9.68419e-05 Menaquinol 8 + 0.00177318 Nicotinamide adenine dinucleotide + 0.000432883 Nicotinamide adenine dinucleotide phosphate + 0.179414 L-Phenylalanine + 0.214074 L-Proline + 0.000215957 Pyridoxal 5'-phosphate + 0.000215957 Riboflavin + 0.208977 L-Serine + 0.004201 Sulfate + 0.000215957 5,6,7,8-Tetrahydrofolate + 0.000215957 Thiamine diphosphate + 0.245675 L-Threonine + 0.0550478 L-Tryptophan + 0.133541 L-Tyrosine + 0.0968419 Undecaprenyl-diphospho-N-acetylmuramoyl-(N-acetylglucosamine)-L-ala-D-glu-meso-2,6-diaminopimeloyl-D-ala-D-ala + 0.139553 UTP + 0.409798 L-Valine + 0.000330231 Zinc => 52.2462 ADP + 52.2462 H+ + 52.242 Phosphate + 0.749462 Diphosphate